pelargonidin conjugates biosynthesis

Organism: Brassica rapa FPsc
Source: Brapa_fpscCyc enzyme list, placed on PMN pathways by enzyme name (computationally predicted pathway/genome database)

Identifier: PWY-5139
Pathway class: Anthocyanin Biosynthesis
Part of: superpathway of anthocyanin biosynthesis (from pelargonidin 3-O-glucoside)
Linked pathways: pelargonidin-3,5-di-O-β-D-glucoside -> salvianin biosynthesis
Expected taxonomic range: Magnoliopsida
Expected taxonomic range: Magnoliopsida
References: PMID 10066805, 10845463, 12481098, 11905966, 751641, 680134

Summary (from the reference record of this pathway):
General background: Anthocyanins are produced in two distinguished sets of reactions, the first one (early-stage) leading to the first stable anthocyanidin, i.e. anthocyanidin-3-O-glucosides (anthocyanin biosynthesis) and the second one (late-stage) comprising further modification of those compounds such as glycosylation, acylation and methylation (this pathway). These late-stage reactions are concerned with fine adjustment for a variety of floral color which is diverse and less understood than the steps involved in the early-stage reactions [PMID 10066805] [PMID 10845463]. The decoration of pelargonidin (this pathway) is typical for a variety of plants such as Perilla frutescens, Verbena hybrida, Silene dioica [PMID 10066805] and Dahlia variabilis [PMID 12481098]. Many of the above mentioned plants are characterized by anthocyanins that are intermediately 5-O-glucosylated. About the pathway: All the modifications of the anthocyanidin-3-O-glucosides contribute to the stability of the anthocyanins and/or the refinement of the colors which appear in flowers and fruits. The 5-O-glucosylation of anthocyanidin-3-O-glucosides, catalyzed by the anthocyanin 5-O-glucosyltransferase (5-GT) does not significantly change the color of anthocyanins but is important for further modification of anthocyanin molecules [PMID 11905966] [PMID 10066805]. It has been discussed that these modifications increase the stability and color variation towards purple hues by inter- and intramolecular stacking of the anthocyanins with polyphenols. A significant contribution to intensification of color and color shift towards blue is accomplished by aromatic acylation with hydroxycinnamic acids of the anthocyanin molecules due to a bathochromic shift. The enzyme catalyzing this step, anthocyanin 3-O-glucoside-6"-O-acyltransferase has been characterized in Perilla frutescens [PMID 10845463]. The exact metabolic succession of aromatic acylation (C-ring 3-position, A-ring 5-position) of the anthocyanin glucosides (mono-, diglucoside) is not known and may depend on the species involved (compare salvianin biosynthesis and gentiodelphin biosynthesis). The other type of acylation that commonly contributes to furnish anthocyanins and many other secondary metabolites, i.e. aliphatic acylation, such as malonylation is thought to enhance pigment solubility in water, protect the anthocyanins from enzymatic degradation and facilitates the uptake of anthocyanins into vacuoles. The malonylation of anthocyanins, for instance catalyzed by the anthocyanidin 3-O-glucoside-6"-O-malonyltransferase [PMID 12481098] generally occurs under strict regiocontrol during the late stage of their biosynthesis. Other modifications of the anthocyanins involve further glycosylations catalyzed by anthocyanidin 3-O-glucoside-6"-O-rhamnosyltransferase and anthocyanidin 3-O-rutinoside-5-O-glucosyltransferase [PMID 751641]. Rhamnosylation appears to be a frequent step altering the structure of compounds and the nucleoside has been shown to be produced in plants, e.g. in red campion [PMID 680134].

Reaction steps:
1. UDP-β-L-rhamnose + pelargonidin-3-O-β-D-glucoside => pelargonidin-3-O-rutinoside + UDP + H+ (EC 2.4.1.-; RXN-7830)
   no enzyme is linked to this step in the database
2. UDP-α-D-glucose + pelargonidin-3-O-rutinoside => pelargonidin-3-O-rutinoside-5-O-β-D-glucoside + UDP + H+ (EC 2.4.1.116; RXN-7832)
   no enzyme is linked to this step in the database
3. pelargonidin-3-O-β-D-glucoside + UDP-α-D-glucose => pelargonidin-3,5-di-O-β-D-glucoside + UDP (EC 2.4.1; RXN-7828)
   no enzyme is linked to this step in the database
4. pelargonidin-3-O-β-D-glucoside + malonyl-CoA => pelargonidin-3-O-(6-O-malonyl-β-D-glucoside) + coenzyme A (EC 2.3.1.171; RXN-7834)
   no enzyme is linked to this step in the database
5. pelargonidin-3-O-β-D-glucoside + (E)-caffeoyl-CoA => pelargonidin 3-O-β-D-caffeoylglucoside + pelargonidin 3-O-β-D-caffeoylglucoside + coenzyme A (EC 2.3.1; RXN-7997)
   no enzyme is linked to this step in the database
6. (E)-4-coumaroyl-CoA + pelargonidin-3-O-β-D-glucoside => pelargonidin 3-O-β-D-p-coumaroylglucoside + coenzyme A (EC 2.3.1.-; RXN-7998)
   enzyme: anthocyanidin 3-O-glucoside 6''-O-acyltransferase, encoded by Brara.D01363, Brara.I04563, Brara.C04426, Brara.A02001

Genes (4): Brara.D01363, Brara.I04563, Brara.C04426, Brara.A02001
